Clusters of the STRING functional association network
Organism: Ophiocordyceps sp. camponotisaundersi

Mixed, incl. SAGA complex, and Fusaric acid resistance protein-like: CP533_4820 (Uncharacterized protein); CP533_4136 (F-box domain-containing protein); CP533_4347 (Uncharacterized protein); CP533_2953 (Uncharacterized protein); CP533_3214 (ArAE_2_N domain-containing protein); CP533_0397 (WD_REPEATS_REGION domain-containing protein); CP533_0354 (Uncharacterized protein); CP533_6062 (SGF29 C-terminal domain-containing protein); CP533_5626 (Uncharacterized protein); CP533_5586 (Uncharacterized protein); CP533_0416 (USP domain-containing protein); CP533_4379 (USP domain-containing protein); CP533_2318 (Uncharacterized protein); CP533_3616 (Uncharacterized protein); CP533_3235 (Uncharacterized protein); CP533_4782 (Uncharacterized protein); CP533_3388 (Uncharacterized protein); CP533_6417 (ArAE_2_N domain-containing protein); CP533_2047 (GH16 domain-containing protein); CP533_0319 (SCA7 domain-containing protein); CP533_0959 (Uncharacterized protein); CP533_6305 (Bromo domain-containing protein); CP533_4198 (Uncharacterized protein); CP533_2824 (Uncharacterized protein); CP533_6357 (Uncharacterized protein); CP533_6601 (USP domain-containing protein); CP533_4985 (Uncharacterized protein); CP533_5012 (Uncharacterized protein); CP533_1756 (Putative heat-labile enterotoxin); CP533_4280 (Uncharacterized protein); CP533_4242 (Uncharacterized protein); CP533_2117 (CoA_binding domain-containing protein); CP533_1886 (Uncharacterized protein); CP533_3810 (Sfi1 domain-containing protein); CP533_5189 (Uncharacterized protein); CP533_3425 (Uncharacterized protein); CP533_3505 (Uncharacterized protein); CP533_1175 (Uncharacterized protein); CP533_0163 (Uncharacterized protein); CP533_1137 (Uncharacterized protein); CP533_1825 (SET domain-containing protein); CP533_5115 (USP domain-containing protein)
Mixed, incl. SAGA complex, and Fusaric acid resistance protein-like: CP533_4820 (Uncharacterized protein); CP533_4136 (F-box domain-containing protein); CP533_4347 (Uncharacterized protein); CP533_2953 (Uncharacterized protein); CP533_3214 (ArAE_2_N domain-containing protein); CP533_0397 (WD_REPEATS_REGION domain-containing protein); CP533_0354 (Uncharacterized protein); CP533_6062 (SGF29 C-terminal domain-containing protein); CP533_5586 (Uncharacterized protein); CP533_0416 (USP domain-containing protein); CP533_4379 (USP domain-containing protein); CP533_2318 (Uncharacterized protein); CP533_3616 (Uncharacterized protein); CP533_3235 (Uncharacterized protein); CP533_3388 (Uncharacterized protein); CP533_6417 (ArAE_2_N domain-containing protein); CP533_0319 (SCA7 domain-containing protein); CP533_6305 (Bromo domain-containing protein); CP533_4198 (Uncharacterized protein); CP533_2824 (Uncharacterized protein); CP533_6357 (Uncharacterized protein); CP533_6601 (USP domain-containing protein); CP533_4985 (Uncharacterized protein); CP533_5012 (Uncharacterized protein); CP533_1756 (Putative heat-labile enterotoxin); CP533_4280 (Uncharacterized protein); CP533_4242 (Uncharacterized protein); CP533_2117 (CoA_binding domain-containing protein); CP533_1886 (Uncharacterized protein); CP533_3810 (Sfi1 domain-containing protein); CP533_5189 (Uncharacterized protein); CP533_3425 (Uncharacterized protein); CP533_0163 (Uncharacterized protein); CP533_1137 (Uncharacterized protein); CP533_1825 (SET domain-containing protein); CP533_5115 (USP domain-containing protein)
Mixed, incl. SAGA complex, and Fusaric acid resistance protein-like: CP533_4820 (Uncharacterized protein); CP533_4136 (F-box domain-containing protein); CP533_4347 (Uncharacterized protein); CP533_2953 (Uncharacterized protein); CP533_3214 (ArAE_2_N domain-containing protein); CP533_0397 (WD_REPEATS_REGION domain-containing protein); CP533_6062 (SGF29 C-terminal domain-containing protein); CP533_5586 (Uncharacterized protein); CP533_0416 (USP domain-containing protein); CP533_4379 (USP domain-containing protein); CP533_3616 (Uncharacterized protein); CP533_3235 (Uncharacterized protein); CP533_3388 (Uncharacterized protein); CP533_6417 (ArAE_2_N domain-containing protein); CP533_0319 (SCA7 domain-containing protein); CP533_6305 (Bromo domain-containing protein); CP533_4198 (Uncharacterized protein); CP533_6357 (Uncharacterized protein); CP533_6601 (USP domain-containing protein); CP533_4985 (Uncharacterized protein); CP533_5012 (Uncharacterized protein); CP533_1756 (Putative heat-labile enterotoxin); CP533_4280 (Uncharacterized protein); CP533_4242 (Uncharacterized protein); CP533_2117 (CoA_binding domain-containing protein); CP533_1886 (Uncharacterized protein); CP533_3810 (Sfi1 domain-containing protein); CP533_0163 (Uncharacterized protein); CP533_1825 (SET domain-containing protein); CP533_5115 (USP domain-containing protein)
Mixed, incl. SAGA complex, and Set3 complex: CP533_4820 (Uncharacterized protein); CP533_4136 (F-box domain-containing protein); CP533_4347 (Uncharacterized protein); CP533_2953 (Uncharacterized protein); CP533_3214 (ArAE_2_N domain-containing protein); CP533_0397 (WD_REPEATS_REGION domain-containing protein); CP533_6062 (SGF29 C-terminal domain-containing protein); CP533_5586 (Uncharacterized protein); CP533_0416 (USP domain-containing protein); CP533_4379 (USP domain-containing protein); CP533_3616 (Uncharacterized protein); CP533_3235 (Uncharacterized protein); CP533_3388 (Uncharacterized protein); CP533_6417 (ArAE_2_N domain-containing protein); CP533_0319 (SCA7 domain-containing protein); CP533_6305 (Bromo domain-containing protein); CP533_6601 (USP domain-containing protein); CP533_5012 (Uncharacterized protein); CP533_4280 (Uncharacterized protein); CP533_4242 (Uncharacterized protein); CP533_1886 (Uncharacterized protein); CP533_0163 (Uncharacterized protein); CP533_1825 (SET domain-containing protein); CP533_5115 (USP domain-containing protein)
SAGA complex, and Set3 complex: CP533_4347 (Uncharacterized protein); CP533_2953 (Uncharacterized protein); CP533_0397 (WD_REPEATS_REGION domain-containing protein); CP533_6062 (SGF29 C-terminal domain-containing protein); CP533_5586 (Uncharacterized protein); CP533_0416 (USP domain-containing protein); CP533_4379 (USP domain-containing protein); CP533_3235 (Uncharacterized protein); CP533_3388 (Uncharacterized protein); CP533_0319 (SCA7 domain-containing protein); CP533_6305 (Bromo domain-containing protein); CP533_6601 (USP domain-containing protein); CP533_5012 (Uncharacterized protein); CP533_4280 (Uncharacterized protein); CP533_4242 (Uncharacterized protein); CP533_1886 (Uncharacterized protein); CP533_0163 (Uncharacterized protein); CP533_1825 (SET domain-containing protein); CP533_5115 (USP domain-containing protein)
SAGA complex: CP533_4347 (Uncharacterized protein); CP533_2953 (Uncharacterized protein); CP533_0397 (WD_REPEATS_REGION domain-containing protein); CP533_6062 (SGF29 C-terminal domain-containing protein); CP533_0416 (USP domain-containing protein); CP533_4379 (USP domain-containing protein); CP533_3235 (Uncharacterized protein); CP533_3388 (Uncharacterized protein); CP533_0319 (SCA7 domain-containing protein); CP533_6305 (Bromo domain-containing protein); CP533_5012 (Uncharacterized protein); CP533_0163 (Uncharacterized protein)
SAGA complex: CP533_2953 (Uncharacterized protein); CP533_6062 (SGF29 C-terminal domain-containing protein); CP533_0416 (USP domain-containing protein); CP533_3235 (Uncharacterized protein); CP533_0319 (SCA7 domain-containing protein); CP533_6305 (Bromo domain-containing protein); CP533_5012 (Uncharacterized protein)
Cell wall protein Sed1/Spi1, and Extracellular matrix organization: CP533_4880 (Uncharacterized protein); CP533_5274 (Uncharacterized protein); CP533_2188 (Uncharacterized protein); CP533_4245 (Uncharacterized protein); CP533_5317 (Uncharacterized protein)
Mixed, incl. Protein of unknown function (DUF3632), and DNA-binding RFX-type winged-helix domain: CP533_2609 (RFX-type winged-helix domain-containing protein); CP533_4894 (APH domain-containing protein); CP533_0714 (NACHT domain-containing protein); CP533_2055 (Uncharacterized protein); CP533_3491 (Protein kinase domain-containing protein)
Mostly uncharacterized, incl. Protein insertion into ER membrane, and Regulation of ribosomal subunit export from nucleus: CP533_1053 (Zn(2)-C6 fungal-type domain-containing protein); CP533_5671 (Uncharacterized protein); CP533_2511 (Uncharacterized protein); CP533_6811 (CLP1_P domain-containing protein); CP533_1021 (Uncharacterized protein); CP533_0436 (Uncharacterized protein); CP533_0482 (Uncharacterized protein); CP533_5770 (Csm1 domain-containing protein); CP533_2936 (Uncharacterized protein); CP533_3097 (Methyltransf_25 domain-containing protein); CP533_4694 (Uncharacterized protein); CP533_1041 (Copper-fist domain-containing protein); GET1 (Protein GET1); CP533_6343 (Uncharacterized protein); CP533_3098 (Uncharacterized protein); CP533_0989 (Uncharacterized protein); CP533_0456 (Uncharacterized protein); CP533_0410 (Uncharacterized protein); CP533_1313 (Uncharacterized protein); CP533_5235 (Uncharacterized protein); CP533_1362 (Uncharacterized protein); CP533_5634 (Midasin); CP533_3594 (Uncharacterized protein); CP533_1025 (Uncharacterized protein); GET3 (ATPase GET3); CP533_6178 (Uncharacterized protein); CP533_0968 (Uncharacterized protein); CP533_3221 (Zn(2)-C6 fungal-type domain-containing protein); CP533_2046 (Uncharacterized protein); CP533_0309 (Uncharacterized protein); CP533_6892 (Zn(2)-C6 fungal-type domain-containing protein); CP533_2464 (Uncharacterized protein); CP533_6557 (Uncharacterized protein); CP533_4728 (Uncharacterized protein); CP533_2474 (Uncharacterized protein); CP533_3828 (RIX1 domain-containing protein); CP533_1391 (ULP_PROTEASE domain-containing protein); CP533_0820 (WSC domain-containing protein); CP533_4976 (Uncharacterized protein); CP533_2104 (Uncharacterized protein); CP533_2213 (Uncharacterized protein); CP533_1701 (Zn(2)-C6 fungal-type domain-containing protein); CP533_5096 (Uncharacterized protein); CP533_6781 (Uncharacterized protein); CP533_4482 (Uncharacterized protein); CP533_1265 (Uncharacterized protein); CP533_3765 (Uncharacterized protein); CP533_5907 (Uncharacterized protein); CP533_1168 (Cupin_2 domain-containing protein); CP533_1124 (Uncharacterized protein); CP533_6711 (CASP_C domain-containing protein); CP533_5089 (ULP_PROTEASE domain-containing protein); CP533_1813 (TGc domain-containing protein); CP533_3431 (WD_REPEATS_REGION domain-containing protein); CP533_5127 (Uncharacterized protein)
Mostly uncharacterized, incl. Regulation of ribosomal subunit export from nucleus, and HPP family: CP533_1053 (Zn(2)-C6 fungal-type domain-containing protein); CP533_2511 (Uncharacterized protein); CP533_6811 (CLP1_P domain-containing protein); CP533_0436 (Uncharacterized protein); CP533_0482 (Uncharacterized protein); CP533_5770 (Csm1 domain-containing protein); CP533_2936 (Uncharacterized protein); CP533_3097 (Methyltransf_25 domain-containing protein); CP533_4694 (Uncharacterized protein); CP533_1041 (Copper-fist domain-containing protein); CP533_6343 (Uncharacterized protein); CP533_3098 (Uncharacterized protein); CP533_0989 (Uncharacterized protein); CP533_0456 (Uncharacterized protein); CP533_0410 (Uncharacterized protein); CP533_1313 (Uncharacterized protein); CP533_5235 (Uncharacterized protein); CP533_1362 (Uncharacterized protein); CP533_5634 (Midasin); CP533_6178 (Uncharacterized protein); CP533_0968 (Uncharacterized protein); CP533_2046 (Uncharacterized protein); CP533_0309 (Uncharacterized protein); CP533_2464 (Uncharacterized protein); CP533_6557 (Uncharacterized protein); CP533_4728 (Uncharacterized protein); CP533_3828 (RIX1 domain-containing protein); CP533_1391 (ULP_PROTEASE domain-containing protein); CP533_0820 (WSC domain-containing protein); CP533_2104 (Uncharacterized protein); CP533_2213 (Uncharacterized protein); CP533_1701 (Zn(2)-C6 fungal-type domain-containing protein); CP533_5096 (Uncharacterized protein); CP533_6781 (Uncharacterized protein); CP533_4482 (Uncharacterized protein); CP533_1265 (Uncharacterized protein); CP533_3765 (Uncharacterized protein); CP533_5907 (Uncharacterized protein); CP533_1168 (Cupin_2 domain-containing protein); CP533_5089 (ULP_PROTEASE domain-containing protein); CP533_1813 (TGc domain-containing protein); CP533_3431 (WD_REPEATS_REGION domain-containing protein)
Mostly uncharacterized, incl. Regulation of ribosomal subunit export from nucleus, and HPP family: CP533_1053 (Zn(2)-C6 fungal-type domain-containing protein); CP533_6811 (CLP1_P domain-containing protein); CP533_0436 (Uncharacterized protein); CP533_0482 (Uncharacterized protein); CP533_5770 (Csm1 domain-containing protein); CP533_2936 (Uncharacterized protein); CP533_4694 (Uncharacterized protein); CP533_1041 (Copper-fist domain-containing protein); CP533_6343 (Uncharacterized protein); CP533_3098 (Uncharacterized protein); CP533_0989 (Uncharacterized protein); CP533_0456 (Uncharacterized protein); CP533_0410 (Uncharacterized protein); CP533_1313 (Uncharacterized protein); CP533_5235 (Uncharacterized protein); CP533_1362 (Uncharacterized protein); CP533_5634 (Midasin); CP533_0968 (Uncharacterized protein); CP533_2046 (Uncharacterized protein); CP533_0309 (Uncharacterized protein); CP533_2464 (Uncharacterized protein); CP533_4728 (Uncharacterized protein); CP533_3828 (RIX1 domain-containing protein); CP533_1391 (ULP_PROTEASE domain-containing protein); CP533_0820 (WSC domain-containing protein); CP533_2104 (Uncharacterized protein); CP533_2213 (Uncharacterized protein); CP533_1701 (Zn(2)-C6 fungal-type domain-containing protein); CP533_6781 (Uncharacterized protein); CP533_4482 (Uncharacterized protein); CP533_1265 (Uncharacterized protein); CP533_3765 (Uncharacterized protein); CP533_1168 (Cupin_2 domain-containing protein); CP533_5089 (ULP_PROTEASE domain-containing protein); CP533_1813 (TGc domain-containing protein); CP533_3431 (WD_REPEATS_REGION domain-containing protein)
Mostly uncharacterized, incl. Regulation of ribosomal subunit export from nucleus, and HPP family: CP533_1053 (Zn(2)-C6 fungal-type domain-containing protein); CP533_6811 (CLP1_P domain-containing protein); CP533_0436 (Uncharacterized protein); CP533_0482 (Uncharacterized protein); CP533_5770 (Csm1 domain-containing protein); CP533_2936 (Uncharacterized protein); CP533_4694 (Uncharacterized protein); CP533_1041 (Copper-fist domain-containing protein); CP533_6343 (Uncharacterized protein); CP533_3098 (Uncharacterized protein); CP533_0989 (Uncharacterized protein); CP533_0456 (Uncharacterized protein); CP533_0410 (Uncharacterized protein); CP533_1313 (Uncharacterized protein); CP533_5235 (Uncharacterized protein); CP533_1362 (Uncharacterized protein); CP533_5634 (Midasin); CP533_2046 (Uncharacterized protein); CP533_0309 (Uncharacterized protein); CP533_4728 (Uncharacterized protein); CP533_3828 (RIX1 domain-containing protein); CP533_1391 (ULP_PROTEASE domain-containing protein); CP533_0820 (WSC domain-containing protein); CP533_2213 (Uncharacterized protein); CP533_6781 (Uncharacterized protein); CP533_4482 (Uncharacterized protein); CP533_1265 (Uncharacterized protein); CP533_1168 (Cupin_2 domain-containing protein); CP533_5089 (ULP_PROTEASE domain-containing protein); CP533_1813 (TGc domain-containing protein); CP533_3431 (WD_REPEATS_REGION domain-containing protein)
Mixed, incl. Regulation of ribosomal subunit export from nucleus, and deSUMOylase activity: CP533_1053 (Zn(2)-C6 fungal-type domain-containing protein); CP533_6811 (CLP1_P domain-containing protein); CP533_0436 (Uncharacterized protein); CP533_5770 (Csm1 domain-containing protein); CP533_2936 (Uncharacterized protein); CP533_4694 (Uncharacterized protein); CP533_1041 (Copper-fist domain-containing protein); CP533_6343 (Uncharacterized protein); CP533_3098 (Uncharacterized protein); CP533_0989 (Uncharacterized protein); CP533_0456 (Uncharacterized protein); CP533_0410 (Uncharacterized protein); CP533_1313 (Uncharacterized protein); CP533_5235 (Uncharacterized protein); CP533_1362 (Uncharacterized protein); CP533_5634 (Midasin); CP533_2046 (Uncharacterized protein); CP533_4728 (Uncharacterized protein); CP533_3828 (RIX1 domain-containing protein); CP533_1391 (ULP_PROTEASE domain-containing protein); CP533_0820 (WSC domain-containing protein); CP533_4482 (Uncharacterized protein); CP533_1168 (Cupin_2 domain-containing protein); CP533_5089 (ULP_PROTEASE domain-containing protein); CP533_1813 (TGc domain-containing protein); CP533_3431 (WD_REPEATS_REGION domain-containing protein)
Mixed, incl. deSUMOylase activity, and Protein YTP1-like, C-terminal: CP533_1053 (Zn(2)-C6 fungal-type domain-containing protein); CP533_6811 (CLP1_P domain-containing protein); CP533_5770 (Csm1 domain-containing protein); CP533_2936 (Uncharacterized protein); CP533_4694 (Uncharacterized protein); CP533_1041 (Copper-fist domain-containing protein); CP533_3098 (Uncharacterized protein); CP533_0456 (Uncharacterized protein); CP533_1313 (Uncharacterized protein); CP533_5235 (Uncharacterized protein); CP533_1362 (Uncharacterized protein); CP533_5634 (Midasin); CP533_2046 (Uncharacterized protein); CP533_3828 (RIX1 domain-containing protein); CP533_1391 (ULP_PROTEASE domain-containing protein); CP533_0820 (WSC domain-containing protein); CP533_4482 (Uncharacterized protein); CP533_1168 (Cupin_2 domain-containing protein); CP533_5089 (ULP_PROTEASE domain-containing protein); CP533_3431 (WD_REPEATS_REGION domain-containing protein)
Mixed, incl. deSUMOylase activity, and Passive transport by Aquaporins: CP533_1053 (Zn(2)-C6 fungal-type domain-containing protein); CP533_6811 (CLP1_P domain-containing protein); CP533_5770 (Csm1 domain-containing protein); CP533_2936 (Uncharacterized protein); CP533_4694 (Uncharacterized protein); CP533_1041 (Copper-fist domain-containing protein); CP533_0456 (Uncharacterized protein); CP533_1313 (Uncharacterized protein); CP533_5235 (Uncharacterized protein); CP533_1362 (Uncharacterized protein); CP533_3828 (RIX1 domain-containing protein); CP533_1391 (ULP_PROTEASE domain-containing protein); CP533_4482 (Uncharacterized protein); CP533_5089 (ULP_PROTEASE domain-containing protein); CP533_3431 (WD_REPEATS_REGION domain-containing protein)
Mixed, incl. Passive transport by Aquaporins, and deSUMOylase activity: CP533_1053 (Zn(2)-C6 fungal-type domain-containing protein); CP533_6811 (CLP1_P domain-containing protein); CP533_2936 (Uncharacterized protein); CP533_4694 (Uncharacterized protein); CP533_1041 (Copper-fist domain-containing protein); CP533_5235 (Uncharacterized protein); CP533_3828 (RIX1 domain-containing protein); CP533_1391 (ULP_PROTEASE domain-containing protein); CP533_4482 (Uncharacterized protein); CP533_3431 (WD_REPEATS_REGION domain-containing protein)
Mixed, incl. Heterokaryon incompatibility, and RmlC-like cupin domain superfamily: CP533_2064 (Uncharacterized protein); CP533_2673 (Uncharacterized protein); CP533_2424 (Uncharacterized protein); CP533_1640 (HET domain-containing protein); CP533_5893 (Uncharacterized protein)
Mixed, incl. deSUMOylase activity, and Polyribonucleotide 5-hydroxyl-kinase Clp1/Grc3: CP533_6811 (CLP1_P domain-containing protein); CP533_2936 (Uncharacterized protein); CP533_1391 (ULP_PROTEASE domain-containing protein); CP533_4482 (Uncharacterized protein); CP533_3431 (WD_REPEATS_REGION domain-containing protein)
Mixed, incl. Osmosensor activity, and Methyltransferase domain 25: CP533_3097 (Methyltransf_25 domain-containing protein); CP533_6178 (Uncharacterized protein); CP533_6557 (Uncharacterized protein); CP533_5096 (Uncharacterized protein); CP533_5907 (Uncharacterized protein)
Protein insertion into ER membrane, and TRC complex: CP533_5671 (Uncharacterized protein); CP533_1021 (Uncharacterized protein); GET1 (Protein GET1); CP533_3594 (Uncharacterized protein); GET3 (ATPase GET3); CP533_3221 (Zn(2)-C6 fungal-type domain-containing protein); CP533_6892 (Zn(2)-C6 fungal-type domain-containing protein); CP533_2474 (Uncharacterized protein); CP533_4976 (Uncharacterized protein); CP533_5127 (Uncharacterized protein)
Protein insertion into ER membrane: GET1 (Protein GET1); CP533_3594 (Uncharacterized protein); GET3 (ATPase GET3); CP533_6892 (Zn(2)-C6 fungal-type domain-containing protein); CP533_5127 (Uncharacterized protein)
Mixed, incl. Nucleolar ribonuclease P complex, and PCNA-Dependent Long Patch Base Excision Repair: CP533_6814 (Uncharacterized protein); CP533_6843 (Uncharacterized protein); CP533_6840 (Uncharacterized protein); CP533_3223 (WSC domain-containing protein); CP533_3666 (WSC domain-containing protein); CP533_3338 (Uncharacterized protein); TRM5 (tRNA (guanine(37)-N1)-methyltransferase); CP533_1455 (Uncharacterized protein); CP533_1062 (Uncharacterized protein); CP533_3704 (Uncharacterized protein); CP533_6441 (Uncharacterized protein); CP533_2821 (Uncharacterized protein); CP533_4699 (Zds_C domain-containing protein); CP533_4593 (Uncharacterized protein); CP533_4588 (Uncharacterized protein); CP533_5573 (Ribonuclease P protein subunit); CP533_6720 (Uncharacterized protein); CP533_3816 (Uncharacterized protein); CP533_6447 (Zn(2)-C6 fungal-type domain-containing protein); CP533_2647 (Uncharacterized protein); CP533_1469 (Uncharacterized protein); CP533_2189 (Uncharacterized protein); CP533_0249 (Uncharacterized protein); CP533_5455 (Uncharacterized protein); CP533_3158 (Uncharacterized protein); CP533_2162 (Uncharacterized protein); CP533_1896 (Ribonuclease P/MRP protein subunit POP5); CP533_4012 (Uncharacterized protein); CP533_4013 (Uncharacterized protein); CP533_3502 (Uncharacterized protein); CP533_4216 (Uncharacterized protein); CP533_5451 (Uncharacterized protein); CP533_2282 (BHLH domain-containing protein); CP533_5228 (Uncharacterized protein)
Mixed, incl. PCNA-Dependent Long Patch Base Excision Repair, and Carbohydrate-binding WSC: CP533_6843 (Uncharacterized protein); CP533_3223 (WSC domain-containing protein); CP533_3666 (WSC domain-containing protein); CP533_3338 (Uncharacterized protein); TRM5 (tRNA (guanine(37)-N1)-methyltransferase); CP533_1455 (Uncharacterized protein); CP533_1062 (Uncharacterized protein); CP533_3704 (Uncharacterized protein); CP533_6441 (Uncharacterized protein); CP533_2821 (Uncharacterized protein); CP533_4699 (Zds_C domain-containing protein); CP533_6447 (Zn(2)-C6 fungal-type domain-containing protein); CP533_1469 (Uncharacterized protein); CP533_2189 (Uncharacterized protein); CP533_0249 (Uncharacterized protein); CP533_3158 (Uncharacterized protein); CP533_2162 (Uncharacterized protein); CP533_4012 (Uncharacterized protein); CP533_4013 (Uncharacterized protein); CP533_4216 (Uncharacterized protein); CP533_5451 (Uncharacterized protein); CP533_2282 (BHLH domain-containing protein); CP533_5228 (Uncharacterized protein)
Mixed, incl. Carbohydrate-binding WSC, and PCNA-Dependent Long Patch Base Excision Repair: CP533_6843 (Uncharacterized protein); CP533_3223 (WSC domain-containing protein); CP533_3666 (WSC domain-containing protein); CP533_3338 (Uncharacterized protein); TRM5 (tRNA (guanine(37)-N1)-methyltransferase); CP533_1455 (Uncharacterized protein); CP533_1062 (Uncharacterized protein); CP533_3704 (Uncharacterized protein); CP533_6441 (Uncharacterized protein); CP533_4699 (Zds_C domain-containing protein); CP533_1469 (Uncharacterized protein); CP533_0249 (Uncharacterized protein); CP533_3158 (Uncharacterized protein); CP533_2162 (Uncharacterized protein); CP533_4012 (Uncharacterized protein); CP533_2282 (BHLH domain-containing protein); CP533_5228 (Uncharacterized protein)
Mixed, incl. Transposition, and Flavin containing amine oxidoreductase: CP533_1062 (Uncharacterized protein); CP533_3704 (Uncharacterized protein); CP533_6441 (Uncharacterized protein); CP533_0249 (Uncharacterized protein); CP533_4012 (Uncharacterized protein); CP533_2282 (BHLH domain-containing protein)
Carbohydrate-binding WSC, and Kinetochore adaptor activity: CP533_3223 (WSC domain-containing protein); CP533_3666 (WSC domain-containing protein); CP533_3338 (Uncharacterized protein); CP533_4699 (Zds_C domain-containing protein); CP533_3158 (Uncharacterized protein)
